Phenylacetate degradation in Sporomusa malonica

Class: Aromatic compound metabolism. Proteins placed by automatic annotation (unreviewed entries).

Member: phenylacetate--CoA ligase (EC 6.2.1.30). Genes: SAMN04488500_11146 (A0A1W2CNH9), SAMN04488500_11576 (A0A1W2DFV8), SAMN04488500_1283 (A0A1W2ER58)
  2-phenylacetate + ATP + CoA = phenylacetyl-CoA + AMP + diphosphate [RHEA:20956]
